L-glutamate biosynthesis IV

Organism: Panicum hallii
Source: PhalliiCyc enzyme list, placed on PMN pathways by enzyme name (computationally predicted pathway/genome database)

Identifier: GLUGLNSYN-PWY
Synonyms: L-glutamate biosynthesis from L-glutamine
Pathway class: L-glutamate Biosynthesis
Part of: ammonia assimilation cycle I
Linked pathways: L-glutamine -> L-glutamine biosynthesis I
Evidence in the reference record: author statement, computational

Summary (from the reference record of this pathway):
Glutamate synthase (glutamine-oxoglutarate aminotransferase, GOGAT) is an important enzyme involved in ammonia (nitrogen) assimilation. Arabidopsis, like many other plants, has both NADH-dependent and Ferredoxin-dependent GOGAT (Fd-GOGAT). The ferredoxin-dependent GOGAT is the predominant form found in Arabidopsis (glutamate biosynthesis V).

Reaction steps:
1. L-glutamine + 2-oxoglutarate + NADH + H+ => 2 L-glutamate + NAD+ (EC 1.4.1.14; GLUTAMATE-SYNTHASE-NADH-RXN)
   enzyme: glutamate synthase, encoded by Pahal.5G205000, Pahal.3G187600

Genes (2): Pahal.5G205000, Pahal.3G187600
